A KEGG organism pathway
Organism: Aggregatibacter aphrophilus W10433 (Prokaryotes > Bacteria > other Gammaproteobacteria > Aggregatibacter)
Projected from a reference pathway through KEGG orthologs, so not all of it need apply to this organism.

## Reaction sequence 1
1. 5-Phospho-alpha-D-ribose 1-diphosphate <=> 1-(5-Phospho-D-ribosyl)-ATP. 1-(5-Phospho-D-ribosyl)-ATP + Diphosphate <=> ATP + 5-Phospho-alpha-D-ribose 1-diphosphate (R01071, EC 2.4.2.17). Catalysed by ATP phosphoribosyltransferase: hisG (ADJ80_01630).
2. 1-(5-Phospho-D-ribosyl)-ATP => Phosphoribosyl-AMP. 1-(5-Phospho-D-ribosyl)-ATP + H2O <=> Phosphoribosyl-AMP + Diphosphate (R04035, EC 3.6.1.31). Catalysed by phosphoribosyl-AMP cyclohydrolase / phosphoribosyl-ATP pyrophosphohydrolase: ADJ80_01570.
3. Phosphoribosyl-AMP => 5-(5-Phospho-D-ribosylaminoformimino)-1-(5-phosphoribosyl)-imidazole-4-carboxamide. Phosphoribosyl-AMP + H2O <=> 5-(5-Phospho-D-ribosylaminoformimino)-1-(5-phosphoribosyl)-imidazole-4-carboxamide (R04037, EC 3.5.4.19). Catalysed by phosphoribosyl-AMP cyclohydrolase / phosphoribosyl-ATP pyrophosphohydrolase: ADJ80_01570.
4. 5-(5-Phospho-D-ribosylaminoformimino)-1-(5-phosphoribosyl)-imidazole-4-carboxamide <=> N-(5'-Phospho-D-1'-ribulosylformimino)-5-amino-1-(5''-phospho-D-ribosyl)-4-imidazolecarboxamide (R04640, EC 5.3.1.16). Catalysed by phosphoribosylformimino-5-aminoimidazole carboxamide ribotide isomerase: ADJ80_01590.
5. N-(5'-Phospho-D-1'-ribulosylformimino)-5-amino-1-(5''-phospho-D-ribosyl)-4-imidazolecarboxamide => D-erythro-1-(Imidazol-4-yl)glycerol 3-phosphate. N-(5'-Phospho-D-1'-ribulosylformimino)-5-amino-1-(5''-phospho-D-ribosyl)-4-imidazolecarboxamide + L-Glutamine <=> D-erythro-1-(Imidazol-4-yl)glycerol 3-phosphate + 1-(5'-Phosphoribosyl)-5-amino-4-imidazolecarboxamide + L-Glutamate (R04558, EC 4.3.2.10). Catalysed by imidazole glycerol-phosphate synthase subunit HisF: ADJ80_01580; imidazole glycerol-phosphate synthase subunit HisH: ADJ80_01600.
6. D-erythro-1-(Imidazol-4-yl)glycerol 3-phosphate => 3-(Imidazol-4-yl)-2-oxopropyl phosphate. D-erythro-1-(Imidazol-4-yl)glycerol 3-phosphate <=> 3-(Imidazol-4-yl)-2-oxopropyl phosphate + H2O (R03457, EC 4.2.1.19). Catalysed by imidazoleglycerol-phosphate dehydratase / histidinol-phosphatase: ADJ80_01615.
7. 3-(Imidazol-4-yl)-2-oxopropyl phosphate <=> L-Histidinol phosphate. L-Histidinol phosphate + 2-Oxoglutarate <=> 3-(Imidazol-4-yl)-2-oxopropyl phosphate + L-Glutamate (R03243, EC 2.6.1.9). Catalysed by histidinol-phosphate aminotransferase: ADJ80_10225, ADJ80_10430, ADJ80_01620.
8. L-Histidinol phosphate => L-Histidinol. L-Histidinol phosphate + H2O <=> L-Histidinol + Orthophosphate (R03013, EC 3.1.3.15). Catalysed by imidazoleglycerol-phosphate dehydratase / histidinol-phosphatase: ADJ80_01615.
9. L-Histidinol => L-Histidinal. L-Histidinol + NAD+ <=> L-Histidinal + NADH + H+ (R03012, EC 1.1.1.23). Catalysed by histidinol dehydrogenase: hisD (ADJ80_01625).
10. L-Histidinal => L-Histidine. L-Histidinal + H2O + NAD+ <=> L-Histidine + NADH + H+ (R01163, EC 1.1.1.23). Catalysed by histidinol dehydrogenase: hisD.

## Compounds on the reference map, across all species
L-Glutamate; 2-Oxoglutarate; L-Aspartate; 5-Phospho-alpha-D-ribose 1-diphosphate; L-Histidine; Carnosine; Histamine; N-Formimino-L-glutamate; Urocanate; L-Histidinol; N-Formyl-L-aspartate; N-Formyl-L-glutamate; L-Histidinol phosphate; N(pi)-Methyl-L-histidine; beta-Alanyl-N(pi)-methyl-L-histidine; 3-(Imidazol-4-yl)-2-oxopropyl phosphate; L-Histidinal; 1-(5-Phospho-D-ribosyl)-ATP; Phosphoribosyl-AMP; Imidazole-4-acetate; Imidazol-5-yl-pyruvate; N-Formimino-L-aspartate; 4-Imidazolone-5-propanoate; 1-(5-Phosphoribosyl)imidazole-4-acetate; D-erythro-1-(Imidazol-4-yl)glycerol 3-phosphate; 1-(5'-Phosphoribosyl)-5-amino-4-imidazolecarboxamide; 5-(5-Phospho-D-ribosylaminoformimino)-1-(5-phosphoribosyl)-imidazole-4-carboxamide; N-(5'-Phospho-D-1'-ribulosylformimino)-5-amino-1-(5''-phospho-D-ribosyl)-4-imidazolecarboxamide; N-Methylhistamine; Imidazole-4-acetaldehyde; (1-Ribosylimidazole)-4-acetate; 4-Imidazolone-5-acetate; 4-(beta-Acetylaminoethyl)imidazole; Hydantoin-5-propionate; Imidazole lactate; Ergothioneine; Thiourocanic acid; 4-Oxoglutaramate; Hercynine; Methylimidazole acetaldehyde; Methylimidazoleacetic acid; N-Carbamyl-L-glutamate; Isoglutamine; Formylisoglutamine; Dihydrourocanate; S-(Hercyn-2-yl)-L-cysteine S-oxide; gamma-L-Glutamyl-S-(hercyn-2-yl)-L-cysteine S-oxide

The pathway described above: Histidine metabolism - Aggregatibacter aphrophilus W10433
KEGG pathway aaz00340
Class: Metabolism > Amino acid metabolism

## Modules complete in this genome
* Histidine biosynthesis, PRPP => histidine (M00026)

## Related pathways
* Pentose phosphate pathway; Purine metabolism; Alanine, aspartate and glutamate metabolism
